TRNA-queuosine biosynthesis in Brevibacterium jeotgali

Class: tRNA modification. Proteins placed by automatic annotation (unreviewed entries).

Member: tRNA-guanosine(34) preQ1 transglycosylase (EC 2.4.2.29). Genes: tgt (BJEO58_00258, A0A2H1L187)
  7-aminomethyl-7-carbaguanine + guanosine(34) in tRNA = 7-aminomethyl-7-carbaguanosine(34) in tRNA + guanine [RHEA:24104]
